Myo-inositol degradation into D-glucuronate in Ornithorhynchus anatinus

Class: Polyol metabolism. Proteins placed by automatic annotation (unreviewed entries).

Sub-pathway: D-glucuronate from myo-inositol
Step 1 of 1: inositol oxygenase (EC 1.13.99.1). Genes: MIOX (A0A6I8NMX6)
  myo-inositol + O2 = D-glucuronate + H2O + H(+) [RHEA:23696]
